A pathway in Equus caballus.

Interactions (the order is not curated; it follows the arrows of the diagram):
1. RORA inhibits CEBPB
2. RORA -- PPARG
3. CEBPB inhibits WNT10B
4. CEBPB leads to CEBPA
5. CEBPB -- CEBPD + KLF5 + EBF1
6. CEBPB leads to PPARG
7. WNT10B leads to CTNNA1 (dashed line)
8. CTNNA1 leads to NR2F2
9. NR2F2 <-> GATA2 (this step inhibits TLE3)
10. CEBPA leads to Differentiated adipocyte
11. CEBPA <-> PPARG
12. PPARG leads to Differentiated adipocyte
13. PPARG <-> NR1H3
14. NR1H3 leads to SREBF1
15. SREBF1 leads to PPARG
16. RARA inhibits CEBPB
17. MECOM leads to PPARG
18. GATA3 -- NR2F2 (this step inhibits CEBPA)
19. TCF7L1 leads to PPARG
20. cAMP leads to KLF4
21. cAMP leads to CREB1 (dashed line)
22. KLF4 <-> EGR2
23. KLF4 leads to CEBPB
24. EGR2 leads to CEBPB
25. CREB1 leads to CEBPB
26. ZNF423 leads to PPARG
27. EBF1 leads to PPARG
28. TLE3 inhibits WNT10B
29. TLE3 leads to Differentiated adipocyte
30. DDIT3 inhibits CEBPB
31. DDIT3 inhibits CEBPD
32. KLF5 leads to PPARG
33. KLF2 inhibits PPARG
34. Glucocorticoids leads to NR3C1 (dashed line)
35. NR3C1 leads to CEBPB
36. NR3C1 leads to CEBPD
37. NR3C1 leads to PPARG
38. KLF15 leads to Differentiated adipocyte
39. KLF15 leads to PPARG
40. STAT5B leads to PPARG
41. IRF4 inhibits Differentiated adipocyte
42. INS leads to CREB1 (dashed line)
43. INS -- FOXO1
44. INS leads to SREBF1
45. FOXO1 inhibits PPARG
46. FBS leads to STAT5A (dashed line)
47. STAT5A leads to PPARG

Genes and proteins (32): WNT10B, EBF1, SREBF1, CEBPA, CEBPB, MECOM, RORA, DDIT3, CREB1, IRF3, STAT5B, KLF15, KLF5, GATA2, TCF7L1, ZNF423, EGR2, GATA3, NR2F2, PPARG, NR1H3, CEBPD, CTNNA1, KLF4, RARA, FOXO1, STAT5A, TLE3, INS, NR3C1, IRF4, KLF2

Metabolites: FBS, cAMP (CHEBI:17489), Glucocorticoids (CHEBI:24261)

This is the pathway: White fat cell differentiation
Equus caballus pathway, WikiPathways WP4149
This pathway was inferred from Mus musculus pathway WP2872 (rev 90848)] with a 100.0% conversion rate.
Classified as: signaling pathway; white fat cell

The transcription factors involved in white fat cell differentiation are shown, specifically their pattern of activity from the preadipocyte to the adipocyte (fat cells) stage. Adipose tissue, composed of white and brown adipose tissue, is composed of adipocytes. This pathway is primarily studied to understand factors that contribute to obesity and diabetes. Transcriptional and hormonal regulators of adipocyte formation are indicated.

Diagram labels: Preadipocyte
Literature for components:
- TLE3: PMID 21459326
References:
- Rosen ED et al. (2000) Molecular regulation of adipogenesis. Annu Rev Cell Dev Biol. PMID 11031233
- Siersbæk R et al. (2012) Transcriptional networks and chromatin remodeling controlling adipogenesis. Trends Endocrinol Metab. PMID 22079269
- Villanueva CJ et al. (2011) TLE3 Is a Dual-Function Transcriptional Coregulator of Adipogenesis. Cell Metab. PMID 21459326
- Rosen ED et al. (2006) Adipocyte differentiation from the inside out. Nat Rev Mol Cell Biol. PMID 17139329
- Gubelmann C et al. (2014) Identification of the transcription factor ZEB1 as a central component of the adipogenic gene regulatory network. Elife. PMID 25163748